Glycerophospholipid metabolism in Burkholderia sp. (strain CCGE1003)
Subsystem of Path2Models BMID000000141562, a genome-scale metabolic model of Burkholderia sp. (strain CCGE1003). It holds 28 reactions and 39 genes.
The model assigns no subsystems; reactions are grouped by the KEGG pathway of their KEGG reaction, so a group may be only a fragment of its pathway. Arrows are two-way because the pipeline did not curate directions.

reaction | equation | compartment | EC | gene rule | PMID
MNXR58187_i: CDP-diacylglycerol:L-serine 3-phosphatidyltransferase | H(+) + CMP + 3-sn-phosphatidyl-L-serine ⇌ a CDP-diacylglycerol + L-serine | intracellular | 2.7.8.8 | BC1003_2331 or MetaCyc_GBXV_2364_MONOMER | -
MNXR5890_i: CTP:phosphatidate cytidyltransferase | H(+) + diphosphate(3-) + a CDP-diacylglycerol ⇌ H(+) + a 1,2-diacylglycerol-3-phosphate + CTP(3-) | intracellular | 2.7.7.41 | BC1003_1293 or MetaCyc_GBXV_1310_MONOMER | -
MNXR7806_i: acyl-CoA:1-acyl-sn-glycerol-3-phosphate 2-O-acyltransferase | a 1,2-diacylglycerol-3-phosphate + CoA ⇌ 1-acyl-sn-glycerol 3-phosphate + acyl-CoA | intracellular | 2.3.1.51 | BC1003_0407 or BC1003_0744 or MetaCyc_GBXV_411_MONOMER | -
MNXR6027_i: acyl-CoA:sn-glycerol-3-phosphate 1-O-acyltransferase | CoA + 1-acyl-sn-glycerol 3-phosphate ⇌ acyl-CoA + sn-glycerol 3-phosphate(2-) | intracellular | 2.3.1.15 | BC1003_2521 or BC1003_2795 or MetaCyc_GBXV_2845_MONOMER | -
MNXR59313_i: Phosphatidylglycerol cholinephosphohydrolase | H2O + sn-glycerol 3-phosphate(2-) ⇌ H(+) + 1,2-diacyl-sn-glycerol + sn-glycerol 3-phosphate(2-) | intracellular | 3.1.4.3 | BC1003_1060 or BC1003_4789 or BC1003_5353 or BC1003_5854 | -
MNXR1417_i: ATP:1,2-diacylglycerol 3-phosphotransferase | H(+) + a 1,2-diacylglycerol-3-phosphate + ADP ⇌ ATP + 1,2-diacyl-sn-glycerol | intracellular | 2.7.1.107 | BC1003_2342 or MetaCyc_GBXV_2375_MONOMER | -
MNXR26277_i: Phosphatidylcholine cholinephosphohydrolase | H(+) + choline phosphate + 1,2-diacyl-sn-glycerol ⇌ a 1,2-diacyl-sn-glycero-3-phosphocholine + H2O | intracellular | 3.1.4.3 | BC1003_1060 or BC1003_4789 or BC1003_5353 or BC1003_5854 or MetaCyc_GBXV_4864_MONOMER | -
MNXR59236_i: Phosphatidylcholine 2-acylhydrolase | H(+) + fatty acid anion + 1-acylglycerophosphocholine ⇌ H(+) + a 1,2-diacyl-sn-glycero-3-phosphocholine + H2O | intracellular | 3.1.1.4 | - | -
MNXR25497_i: Phosphatidylcholine phosphatidohydrolase | H(+) + a 1,2-diacylglycerol-3-phosphate + choline ⇌ a 1,2-diacyl-sn-glycero-3-phosphocholine + H2O | intracellular | 3.1.4.4 | - | -
MNXR56256_i: Phosphatidylcholine 1-acylhydrolase | H(+) + 2-acylglycerophosphocholine + fatty acid anion ⇌ H(+) + a 1,2-diacyl-sn-glycero-3-phosphocholine + H2O | intracellular | 3.1.1.32 | MetaCyc_GBXV_1930_MONOMER | -
MNXR56065_i: Phosphatidylethanolamine ethanolaminephosphohydrolase | H2O + sn-glycero-3-phosphoethanolamine zwitterion ⇌ phosphoethanolamine + 1,2-diacyl-sn-glycerol | intracellular | 3.1.4.3 | BC1003_1060 or BC1003_4789 or BC1003_5353 or BC1003_5854 | -
MNXR4097_i: 1,2-diacyl-sn-glycerol 3-phosphate phosphohydrolase | 1,2-diacyl-sn-glycerol + phosphate ⇌ a 1,2-diacylglycerol-3-phosphate + H2O | intracellular | 3.1.3.4, 3.1.3.81 | BC1003_2342 | -
MNXR6664_i: CDP-diacylglycerol phosphatidylhydrolase | H2O + a CDP-diacylglycerol ⇌ 2 H(+) + a 1,2-diacylglycerol-3-phosphate + CMP | intracellular | 3.6.1.26 | BC1003_5509 or MetaCyc_GBXV_5584_MONOMER | -
MNXR61271_i: CTP:1,2-diacyl-sn-glycerol 3-phosphotransferase | H(+) + a 1,2-diacylglycerol-3-phosphate + CDP ⇌ 1,2-diacyl-sn-glycerol + CTP(3-) | intracellular | 2.7.1.174 | BC1003_2342 | -
MNXR2803_i: sn-Glycero-3-phosphoethanolamine glycerophosphohydrolase | H2O + sn-glycero-3-phosphoethanolamine zwitterion ⇌ H(+) + ethanolamine + sn-glycerol 3-phosphate(2-) | intracellular | 3.1.4.2, 3.1.4.46 | BC1003_0247 | -
MNXR1921_i: ethanolamine ammonia-lyase (acetaldehyde-forming) | NH4(+) + acetaldehyde ⇌ ethanolamine | intracellular | 4.3.1.7 | BC1003_0051 or BC1003_0052 or MetaCyc_GBXV_51_MONOMER or MetaCyc_GBXV_52_MONOMER | -
MNXR57369_i: L-1-phosphatidylethanolamine:L-serine phosphatidyltransferase | ethanolamine + 3-sn-phosphatidyl-L-serine ⇌ sn-glycero-3-phosphoethanolamine zwitterion + L-serine | intracellular | 2.7.8.29 | BC1003_2332 or BC1003_4054 | -
MNXR56304_i: Phsophatidyl-L-serine carboxy-lyase | H(+) + 3-sn-phosphatidyl-L-serine ⇌ CO(2) + sn-glycero-3-phosphoethanolamine zwitterion | intracellular | 4.1.1.65 | BC1003_2332 or BC1003_4054 or MetaCyc_GBXV_4123_MONOMER or MetaCyc_GBXV_2365_MONOMER | -
MNXR56235_i: Phosphatidylethanolamine 1-acylhydrolase | H2O + sn-glycero-3-phosphoethanolamine zwitterion ⇌ H(+) + fatty acid anion + 2-acyl-sn-glycero-3-phosphoethanolamine | intracellular | 3.1.1.32 | MetaCyc_GBXV_1930_MONOMER | -
MNXR56382_i: R02744 | H2O + 2-acylglycerophosphocholine ⇌ H(+) + L-alpha-glycerophosphocholine + fatty acid anion | intracellular | 3.1.1.5 | MetaCyc_GBXV_1652_MONOMER | -
MNXR2802_i: sn-Glycero-3-phosphocholine glycerophosphohydrolase | H2O + L-alpha-glycerophosphocholine ⇌ H(+) + sn-glycerol 3-phosphate(2-) + choline | intracellular | 3.1.4.2, 3.1.4.46 | BC1003_0247 | -
MNXR2438_i: sn-Glycerol-3-phosphate:NAD+ 2-oxidoreductase | H(+) + NADH(2-) + glycerone phosphate ⇌ sn-glycerol 3-phosphate(2-) + NAD(+) | intracellular | 1.1.1.261, 1.1.1.8, 1.1.1.94 | BC1003_0272 or MetaCyc_GBXV_2954_MONOMER | -
MNXR2439_i: sn-Glycerol-3-phosphate:NADP+ 2-oxidoreductase | H(+) + NADPH + glycerone phosphate ⇌ NADP(+) + sn-glycerol 3-phosphate(2-) | intracellular | 1.1.1.261, 1.1.1.94 | BC1003_0272 or MetaCyc_GBXV_2954_MONOMER | -
MNXR55514_i: sn-Glycerol-3-phosphate:(acceptor) 2-oxidoreductase | H(+) + sn-glycerol 3-phosphate(2-) + FAD ⇌ H(+) + FADH2 + glycerone phosphate | intracellular | 1.1.5.3, 1.1.99.5 | BC1003_2903 | -
MNXR56093_i: Phosphatidylglycerophosphate phosphohydrolase | H2O + 3-(3-sn-phosphatidyl)-sn-glycerol 1-phosphate ⇌ sn-glycerol 3-phosphate(2-) + phosphate | intracellular | 3.1.3.27 | BC1003_2976 or MetaCyc_GBXV_3028_MONOMER | -
MNXR1099_i: CDP-diacylglycerol:sn-glycerol-3-phosphate 3-phosphatidyltransferase | H(+) + CMP + 3-(3-sn-phosphatidyl)-sn-glycerol 1-phosphate ⇌ a CDP-diacylglycerol + sn-glycerol 3-phosphate(2-) | intracellular | 2.7.8.5 | BC1003_2495 or MetaCyc_GBXV_2536_MONOMER | -
MNXR59314_i: CDP-diacylglycerol:phosphatidylglycerol 3-phosphatidyltransferase | H(+) + CMP + a cardiolipin ⇌ a CDP-diacylglycerol + sn-glycerol 3-phosphate(2-) | intracellular | 2.7.8.-, 2.7.8.5 | BC1003_0384 or BC1003_1273 | -
MNXR56282_i: R07390 | alditol + a cardiolipin ⇌ 2 sn-glycerol 3-phosphate(2-) | intracellular | 2.7.8.- | BC1003_0384 or BC1003_1273 | -

Genes: BC1003_2331, MetaCyc_GBXV_2364_MONOMER, BC1003_0407, BC1003_0744, MetaCyc_GBXV_411_MONOMER, BC1003_2521, BC1003_2795, MetaCyc_GBXV_2845_MONOMER, BC1003_2342, MetaCyc_GBXV_2375_MONOMER, BC1003_1060, BC1003_4789, BC1003_5353, BC1003_5854, MetaCyc_GBXV_4864_MONOMER, BC1003_0247, BC1003_0272, MetaCyc_GBXV_2954_MONOMER, BC1003_2903, BC1003_0051, BC1003_0052, MetaCyc_GBXV_51_MONOMER, MetaCyc_GBXV_52_MONOMER, BC1003_2976, MetaCyc_GBXV_3028_MONOMER, BC1003_1293, MetaCyc_GBXV_1310_MONOMER, BC1003_2332, BC1003_4054, MetaCyc_GBXV_4123_MONOMER, MetaCyc_GBXV_2365_MONOMER, BC1003_5509, MetaCyc_GBXV_5584_MONOMER, BC1003_2495, MetaCyc_GBXV_2536_MONOMER, BC1003_0384, BC1003_1273, MetaCyc_GBXV_1930_MONOMER, MetaCyc_GBXV_1652_MONOMER